A KEGG organism pathway
Organism: Nyctereutes procyonoides (raccoon dog) (Eukaryotes > Animals > Mammals > Carnivora)
Genes are placed on KEGG's reference pathway by orthology. The organism may not use every step.

Genes:
POLE3 (129494732): DNA polymerase epsilon subunit 3 [K02326; EC 2.7.7.7]
RUVBL1 (129521966): RuvB-like protein 1 [K04499; EC 5.6.2.4]
UCHL5 (129515332): ubiquitin carboxyl-terminal hydrolase L5 [K05610; EC 3.4.19.12]
ACTG1 (129508542): actin, cytoplasmic 2 [K05692]
ACTB (129519522): actin, cytoplasmic 1 [K05692]
HDAC2 (129512681): histone deacetylase 2 [K06067; EC 3.5.1.98]
HDAC1 (129513704): histone deacetylase 1 [K06067; EC 3.5.1.98]
TRRAP (129519186): transformation/transcription domain-associated protein [K08874]
YY1 (129496011): transcriptional repressor protein YY1 [K09201]
YY2 (129518612): transcription factor YY2 [K09201]
RBBP4 (129513721): histone-binding protein RBBP4 [K10752]
129518414: histone-binding protein RBBP4 [K10752]
129494535: core histone macro-H2A.1 isoform X1 [K11251]
129507604: histone H2A type 1-E [K11251]
129508379: histone H2A type 1-E [K11251]
KAT5 (129503101): histone acetyltransferase HTATIP [K11304; EC 2.3.1.48]
ING3 (129502958): inhibitor of growth protein 3 [K11319]
EP400 (129508140): E1A-binding protein p400 [K11320; EC 5.6.2.-]
BRD8 (129494688): bromodomain-containing protein 8 [K11321]
129495530: enhancer of polycomb homolog 2 isoform X1 [K11322]
DMAP1 (129520539): DNA methyltransferase 1-associated protein 1 [K11324]
RUVBL2 (129499836): RuvB-like protein 2 [K11338; EC 5.6.2.3]
MORF4L1 (129510435): mortality factor 4-like protein 1 isoform X1 [K11339]
ACTL6A (129498535): actin-like protein 6A [K11340]
YEATS4 (129512093): YEATS domain-containing protein 4 [K11341]
MORF4L2 (129518226): mortality factor 4-like protein 2 [K11342]
MRGBP (129495188): MRG-binding protein [K11343]
129506338: chromatin modification-related protein EAF6 [K11344]
MEAF6 (129520715): chromatin modification-related protein EAF6 [K11344]
MBD3 (129521702): methyl-CpG-binding domain protein 3 [K11591]
CHD3 (129496669): chromodomain-helicase-DNA-binding protein 3 [K11642; EC 5.6.2.-]
CHD4 (129503350): chromodomain-helicase-DNA-binding protein 4 [K11643; EC 5.6.2.-]
SMARCA2 (129499797): SWI/SNF-related matrix-associated actin-dependent regulator of chromatin subfamily A member 2/4 [K11647; EC 5.6.2.-]
SMARCA4 (129521679): SWI/SNF-related matrix-associated actin-dependent regulator of chromatin subfamily A member 2/4 [K11647; EC 5.6.2.-]
SMARCB1 (129507649): SWI\/SNF-related matrix-associated actin-dependent regulator of chromatin subfamily B member 1 isoform X1 [K11648]
SMARCC2 (129511636): SWI/SNF-related matrix-associated actin-dependent regulator of chromatin subfamily C [K11649]
SMARCC1 (129521624): SWI/SNF-related matrix-associated actin-dependent regulator of chromatin subfamily C [K11649]
129499758: SWI/SNF-related matrix-associated actin-dependent regulator of chromatin subfamily D [K11650]
SMARCD2 (129511350): SWI/SNF-related matrix-associated actin-dependent regulator of chromatin subfamily D [K11650]
SMARCD3 (129515908): SWI/SNF-related matrix-associated actin-dependent regulator of chromatin subfamily D [K11650]
SMARCD1 (129517293): SWI/SNF-related matrix-associated actin-dependent regulator of chromatin subfamily D [K11650]
SMARCE1 (129513458): SWI/SNF-related matrix-associated actin-dependent regulator of chromatin subfamily E member 1 [K11651]
ACTL6B (129519913): actin-like protein 6B [K11652]
ARID1B (129500956): AT-rich interactive domain-containing protein 1 [K11653]
ARID1A (129513278): AT-rich interactive domain-containing protein 1 [K11653]
SMARCA5 (129516931): SWI/SNF-related matrix-associated actin-dependent regulator of chromatin subfamily A member 5 [K11654; EC 5.6.2.-]
BAZ1A (129499499): bromodomain adjacent to zinc finger domain protein 1A [K11655]
CHRAC1 (129502616): chromatin accessibility complex protein 1 [K11656]
RSF1 (129506649): remodeling and spacing factor 1 [K11657]
BAZ1B (129519528): bromodomain adjacent to zinc finger domain protein 1B [K11658]
RBBP7 (129518571): histone-binding protein RBBP7 [K11659]
SRCAP (129519555): helicase SRCAP/SWR1 [K11661; EC 5.6.2.-]
ACTR6 (129517018): actin-related protein 6 isoform X1 [K11662]
ZNHIT1 (129520294): zinc finger HIT domain-containing protein 1 [K11663]
VPS72 (129501556): vacuolar protein sorting-associated protein 72 [K11664]
INO80 (129504181): chromatin-remodeling ATPase INO80 [K11665; EC 5.6.2.-]
129501545: INO80 complex subunit B [K11666]
INO80C (129508810): INO80 complex subunit C [K11667]
INO80D (129522769): INO80 complex subunit D [K11668]
INO80E (129519155): INO80 complex subunit E [K11669]
TFPT (129500926): TCF3 fusion partner [K11670]
NFRKB (129496839): nuclear factor related to kappa-B-binding protein [K11671]
ACTR5 (129495110): actin-related protein 5 [K11672]
ACTR8 (129522040): actin-related protein 8 [K11673]
MCRS1 (129517401): microspherule protein 1 [K11674]
129518824: microspherule protein 1 [K11674]
BRD7 (129513554): bromodomain-containing protein 7 [K11723]
SMARCA1 (129518450): SWI/SNF-related matrix-associated actin-dependent regulator of chromatin subfamily A member 1 [K11727; EC 5.6.2.-]
BPTF (129506375): nucleosome-remodeling factor subunit BPTF [K11728]
PBRM1 (129521688): protein polybromo-1 [K11757]
ARID2 (129505566): AT-rich interactive domain-containing protein 2 [K11765]
DPF2 (129503135): zinc finger protein ubi-d4 [K13196]
BAZ2A (129511499): bromodomain adjacent to zinc finger domain protein 2A [K15224]
SS18L1 (129494911): protein SSXT [K15623]
SS18 (129508918): protein SSXT [K15623]
BRD9 (129498711): bromodomain-containing protein 9 [K22184]
PHF10 (129512499): BRG1-associated factor 45A [K22197]
DPF3 (129495856): zinc finger protein neuro-d4/cer-d4 [K22198]
DPF1 (129500394): zinc finger protein neuro-d4/cer-d4 [K22198]
GATAD2B (129508831): transcriptional repressor p66 [K23194]
GATAD2A (129521581): transcriptional repressor p66 [K23194]
PHF6 (129518651): PHD finger protein 6 [K23310]
BACC1 (129497871): chromatin complexes subunit BAP18 [K23406]
BCL7A (129508213): B-cell CLL/lymphoma 7 protein [K25605]
BCL7C (129520000): B-cell CLL/lymphoma 7 protein [K25605]
BCL7B (129520080): B-cell CLL/lymphoma 7 protein [K25605]
129523411: B-cell CLL/lymphoma 7 protein [K25605]
BICRA (129499907): BRD4-interacting chromatin-remodeling complex-associated protein [K25612]
129503466: cat eye syndrome critical region protein 2 [K25830]
BAZ2B (129498496): bromodomain adjacent to zinc finger domain protein 2B [K26167]
129498754: cyclin-dependent kinase 2-associated protein 1-like [K26454]

This pathway is ATP-dependent chromatin remodeling - Nyctereutes procyonoides (raccoon dog).
KEGG pathway npo03082
Class: Genetic Information Processing > Chromosome
